A KEGG organism pathway
Organism: Rahnella bonaserana (Prokaryotes > Bacteria > Enterobacteria > Rahnella)
The steps and any description are KEGG's general ones. This genome's genes are matched to them by orthology.

Reactions
Digalactosylceramide => Galactosylceramide. Digalactosylceramide + H2O <=> Galactosylceramide + D-Galactose (R04019, EC 3.2.1.22). Catalysed by alpha-galactosidase: QNM34_00090.
Lactosylceramide => Glucosylceramide. Lactosylceramide + H2O <=> Glucosylceramide + D-Galactose (R03355, EC 3.2.1.23). Catalysed by beta-galactosidase: QNM34_18025.
alpha-D-Galactosyl-(1->4)-beta-D-galactosyl-(1->4)-beta-D-glucosyl-(1<->1)-ceramide => Lactosylceramide. alpha-D-Galactosyl-(1->4)-beta-D-galactosyl-(1->4)-beta-D-glucosyl-(1<->1)-ceramide + H2O <=> D-Galactose + Lactosylceramide (R03618, EC 3.2.1.22). Catalysed by alpha-galactosidase: QNM34_00090.

The pathway described above: Sphingolipid metabolism - Rahnella bonaserana
KEGG pathway rbon00600
Class: Metabolism > Lipid metabolism
